D-allose degradation in Candidatus Pantoea floridensis

Class: Carbohydrate degradation. Proteins placed by automatic annotation (unreviewed entries).

Member. Genes: alsE (SAMN06273570_1680, A0A286BT41), alsE (SAMN06273570_3009, A0A286BWQ6)
  D-allulose 6-phosphate = keto-D-fructose 6-phosphate [RHEA:28426]
